# Caffeine metabolism - Dryobates pubescens (Downy woodpecker)
KEGG pathway dpub00232
Organism: Dryobates pubescens (Downy woodpecker) (Eukaryotes > Animals > Birds > other Telluraves)
Derived from the reference map by orthology, which does not show that the pathway is active here.
Class: Metabolism > Biosynthesis of other secondary metabolites

Reactions:
1-Methylxanthine => 1-Methyluric acid. 1-Methylxanthine + H2O + Oxygen <=> 1-Methyluric acid + Hydrogen peroxide (R07942, EC 1.17.3.2). Catalysed by xanthine dehydrogenase/oxidase: XDH (104309267).
1,3,7-Trimethyluric acid => 3,6,8-Trimethylallantoin. 1,3,7-Trimethyluric acid + Oxygen + 2 H2O <=> 3,6,8-Trimethylallantoin + CO2 + Hydrogen peroxide (R07981, EC 1.7.3.3). Catalysed by urate oxidase: 104300110.
1,7-Dimethylxanthine <=> 5-Acetylamino-6-formylamino-3-methyluracil (R07940, EC 2.3.1.5). Catalysed by arylamine N-acetyltransferase: 104300826, 104300827, 104300853.
1,7-Dimethylxanthine => 1,7-Dimethyluric acid. 1,7-Dimethylxanthine + Oxygen + H2O <=> 1,7-Dimethyluric acid + Hydrogen peroxide (R07977, EC 1.17.3.2). Catalysed by xanthine dehydrogenase/oxidase: XDH.
Theobromine => 3,7-Dimethyluric acid. Theobromine + H2O + Oxygen <=> 3,7-Dimethyluric acid + Hydrogen peroxide (R07978, EC 1.17.3.2). Catalysed by xanthine dehydrogenase/oxidase: XDH.
7-Methylxanthine => 7-Methyluric acid. 7-Methylxanthine + Oxygen + H2O <=> 7-Methyluric acid + Hydrogen peroxide (R07979, EC 1.17.3.2). Catalysed by xanthine dehydrogenase/oxidase: XDH.
